# Amino acid metabolism > degradation > aromatic amino acid > tyrosine

Organism: Carica papaya
Source: MapMan bin assignment (PLAZA 5.0)

Amino acid metabolism > degradation > aromatic amino acid > tyrosine > tyrosine aminotransferase (TAT) (3):
- Cpa.g.sc131.89
- Cpa.g.sc83.81
- Cpa.g.sc83.83

Amino acid metabolism > degradation > aromatic amino acid > tyrosine > homogentisate dioxygenase (1):
Cpa.g.sc131.80

Amino acid metabolism > degradation > aromatic amino acid > tyrosine > maleylacetoacetate isomerase (2):
Cpa.g.sc17.27, Cpa.g.sc18.114

Amino acid metabolism > degradation > aromatic amino acid > tyrosine > fumarylacetoacetate hydrolase (FAH) (1):
- Cpa.g.sc75.119

Identifier: 4.2.8.4
Parent bin: Amino acid metabolism > degradation > aromatic amino acid
Child terms with annotated genes: Amino acid metabolism > degradation > aromatic amino acid > tyrosine > tyrosine aminotransferase (TAT) (3); Amino acid metabolism > degradation > aromatic amino acid > tyrosine > homogentisate dioxygenase (1); Amino acid metabolism > degradation > aromatic amino acid > tyrosine > maleylacetoacetate isomerase (2); Amino acid metabolism > degradation > aromatic amino acid > tyrosine > fumarylacetoacetate hydrolase (FAH) (1)
